Photosynthesis > photorespiration > hydroxypyruvate reductase activities
Aegilops tauschii, MapMan bin assignment (PLAZA 5.0)

Identifier: 1.3.6
Parent bin: Photosynthesis > photorespiration
Child terms with annotated genes: Photosynthesis > photorespiration > hydroxypyruvate reductase activities > peroxisomal hydroxypyruvate reductase (HPR1) (1); Photosynthesis > photorespiration > hydroxypyruvate reductase activities > non-peroxisomal hydroxypyruvate reductase (HPR) (5)

Photosynthesis > photorespiration > hydroxypyruvate reductase activities > peroxisomal hydroxypyruvate reductase (HPR1) (1):
AET6Gv20002600

Photosynthesis > photorespiration > hydroxypyruvate reductase activities > non-peroxisomal hydroxypyruvate reductase (HPR) (5):
- AET7Gv21300000
- AET2Gv20055300
- AET2Gv20055400
- AET3Gv20347100
- AET2Gv20056300
